Protein glycosylation in Paenibacillus typhae

Class: Protein modification. Proteins placed by automatic annotation (unreviewed entries).

Other members. Genes: SAMN05216192_11599 (A0A1G8SZ08)
